Glycerol degradation via glycerol kinase pathway in Clunio marinus

Class: Polyol metabolism. Proteins placed by automatic annotation (unreviewed entries).

Sub-pathway: sn-glycerol 3-phosphate from glycerol
Step 1 of 1: glycerol kinase (EC 2.7.1.30). Genes: putative Glycerol kinase (CLUMA_CG001238, A0A1J1HHF5)
  glycerol + ATP = sn-glycerol 3-phosphate + ADP + H(+) [RHEA:21644]

Not placed at a step:
Other members. Genes: CLUMA_CG006499 (A0A1J1HXZ5), CLUMA_CG018954 (A0A1J1J1H7)
